Glycine, serine and threonine metabolism - Pseudoduganella chitinolytica
KEGG pathway tct00260
Organism: Pseudoduganella chitinolytica (Prokaryotes > Bacteria > Betaproteobacteria > Pseudoduganella)
The steps and any description are KEGG's general ones. This genome's genes are matched to them by orthology.
Class: Metabolism > Amino acid metabolism

[Threonine biosynthesis, aspartate => homoserine => threonine (module M00018, complete in this genome)]
Step 1: L-Aspartate => 4-Phospho-L-aspartate. ATP + L-Aspartate <=> ADP + 4-Phospho-L-aspartate (R00480, EC 2.7.2.4). Catalysed by aspartate kinase: PX653_10425.
Step 2: 4-Phospho-L-aspartate => L-Aspartate 4-semialdehyde. L-Aspartate 4-semialdehyde + Orthophosphate + NADP+ <=> 4-Phospho-L-aspartate + NADPH + H+ (R02291, EC 1.2.1.11). Catalysed by aspartate-semialdehyde dehydrogenase: asd (PX653_00935).
Step 3: L-Aspartate 4-semialdehyde <=> L-Homoserine. L-Homoserine + NAD+ <=> L-Aspartate 4-semialdehyde + NADH + H+ (R01773, EC 1.1.1.3). Catalysed by homoserine dehydrogenase: PX653_01160. Alternatively: L-Homoserine + NADP+ <=> L-Aspartate 4-semialdehyde + NADPH + H+ (R01775, EC 1.1.1.3). Catalysed by homoserine dehydrogenase: PX653_01160.
Step 4: L-Homoserine => O-Phospho-L-homoserine. ATP + L-Homoserine <=> ADP + O-Phospho-L-homoserine (R01771, EC 2.7.1.39). Catalysed by homoserine kinase type II: PX653_16355.
Step 5: O-Phospho-L-homoserine => L-Threonine. O-Phospho-L-homoserine + H2O <=> L-Threonine + Orthophosphate (R01466, EC 4.2.3.1). Catalysed by threonine synthase: thrC (PX653_05655), thrC (PX653_06785).

[Serine biosynthesis, glycerate-3P => serine (module M00020, complete in this genome)]
Step 1: 3-Phospho-D-glycerate <=> 3-Phosphonooxypyruvate. 3-Phospho-D-glycerate + NAD+ <=> 3-Phosphonooxypyruvate + NADH + H+ (R01513, EC 1.1.1.95). Catalysed by D-3-phosphoglycerate dehydrogenase / 2-oxoglutarate reductase: PX653_22655.
Step 2: 3-Phosphonooxypyruvate <=> O-Phospho-L-serine. O-Phospho-L-serine + 2-Oxoglutarate <=> 3-Phosphonooxypyruvate + L-Glutamate (R04173, EC 2.6.1.52). Catalysed by phosphoserine aminotransferase: serC (PX653_13750).
Step 3: O-Phospho-L-serine => L-Serine. O-Phospho-L-serine + H2O <=> L-Serine + Orthophosphate (R00582, EC 3.1.3.3). Catalysed by phosphoserine phosphatase: serB (PX653_08285).

[Glycine cleavage system (module M00621, complete in this genome)]
Step 1: Glycine + Lipoylprotein <=> [Protein]-S8-aminomethyldihydrolipoyllysine + CO2 (R03425, EC 1.4.4.2). Catalysed by glycine cleavage system P protein (glycine dehydrogenase): gcvP (PX653_05075).
Step 2: [Protein]-S8-aminomethyldihydrolipoyllysine + Tetrahydrofolate <=> Dihydrolipoylprotein + 5,10-Methylenetetrahydrofolate + Ammonia (R04125, EC 2.1.2.10). Catalysed by glycine cleavage system T protein (aminomethyltransferase): gcvT (PX653_05085).
Step 3: Dihydrolipoylprotein => Lipoylprotein. Dihydrolipoylprotein + NAD+ <=> Lipoylprotein + NADH + H+ (R03815, EC 1.8.1.4). Catalysed by dihydrolipoyl dehydrogenase: lpdA (PX653_01510), PX653_22475, lpdA (PX653_27390).
Step 4: From the substrate of step 2: Glycine + Tetrahydrofolate => Ammonia + 5,10-Methylenetetrahydrofolate. Glycine + Tetrahydrofolate + NAD+ <=> 5,10-Methylenetetrahydrofolate + Ammonia + CO2 + NADH + H+ (R01221, EC 1.4.1.27). Catalysed by glycine cleavage system P protein (glycine dehydrogenase): gcvP; dihydrolipoyl dehydrogenase: lpdA, PX653_22475; glycine cleavage system T protein (aminomethyltransferase): gcvT; glycine cleavage system H protein: gcvH (PX653_05080).

[Cysteine biosynthesis, homocysteine + serine => cysteine (module M00338, complete in this genome)]
Step 1: L-Serine + L-Homocysteine => L-Cystathionine. L-Serine + L-Homocysteine <=> L-Cystathionine + H2O (R01290, EC 4.2.1.22). Catalysed by cystathionine beta-synthase: PX653_05745, PX653_08795.
Step 2: L-Cystathionine <=> L-Cysteine. L-Cystathionine + H2O <=> L-Cysteine + Ammonia + 2-Oxobutanoate (R01001, EC 4.4.1.1). Catalysed by cystathionine gamma-lyase: PX653_08800.

[Further reactions]
* Glycine <=> L-Serine. 5,10-Methylenetetrahydrofolate + Glycine + H2O <=> Tetrahydrofolate + L-Serine (R00945, EC 2.1.2.1). Catalysed by glycine hydroxymethyltransferase: PX653_05635, PX653_12430.
* L-Serine => Pyruvate. L-Serine <=> Pyruvate + Ammonia (R00220, EC 4.3.1.17, 4.3.1.19). Catalysed by L-serine dehydratase: PX653_06780; threonine dehydratase: ilvA (PX653_24805).
* L-Threonine <=> Glycine. L-Threonine <=> Glycine + Acetaldehyde (R00751, EC 4.1.2.48). Catalysed by threonine aldolase: ltaE (PX653_02040).
* Glycine <=> L-2-Amino-3-oxobutanoic acid. Acetyl-CoA + Glycine <=> CoA + L-2-Amino-3-oxobutanoic acid (R00371, EC 2.3.1.29). Catalysed by glycine C-acetyltransferase: kbl (PX653_06770).
* Aminoacetone => Methylglyoxal. Aminoacetone + H2O + Oxygen <=> Methylglyoxal + Ammonia + Hydrogen peroxide (R02529, EC 1.4.3.4). Catalysed by monoamine oxidase: PX653_25230.
* Glycine <=> L-Allothreonine. L-Allothreonine <=> Glycine + Acetaldehyde (R06171, EC 4.1.2.48). Catalysed by threonine aldolase: ltaE.
* L-Allothreonine => L-2-Amino-3-oxobutanoic acid. L-Allothreonine + NADP+ <=> L-2-Amino-3-oxobutanoic acid + NADPH + H+ (R10851, EC 1.1.1.381). Catalysed by 3-hydroxy acid dehydrogenase / malonic semialdehyde reductase: PX653_12435.
* L-Threonine => 2-Oxobutanoate. L-Threonine <=> 2-Oxobutanoate + Ammonia (R00996, EC 4.3.1.19). Catalysed by threonine dehydratase: ilvA.
* L-Serine <=> D-Serine (R00589, EC 5.1.1.10). Catalysed by amino-acid racemase: PX653_00270, PX653_13090.
* L-Serine => L-Cysteine. L-Serine + Hydrogen sulfide <=> L-Cysteine + H2O (R00891, EC 4.2.1.22). Catalysed by cystathionine beta-synthase: PX653_05745, PX653_08795.
* L-Serine => Phosphatidylserine. CDP-diacylglycerol + L-Serine <=> CMP + Phosphatidylserine (R01800, EC 2.7.8.8). Catalysed by CDP-diacylglycerol---serine O-phosphatidyltransferase: pssA (PX653_02125), pssA (PX653_23230).
* L-Serine => L-Tryptophan. L-Serine + Indoleglycerol phosphate <=> L-Tryptophan + D-Glyceraldehyde 3-phosphate + H2O (R02722, EC 4.2.1.20). Catalysed by tryptophan synthase alpha chain: trpA (PX653_00960); tryptophan synthase beta chain: trpB (PX653_00955).
* D-Glycerate <=> Hydroxypyruvate. D-Glycerate + NAD+ <=> Hydroxypyruvate + NADH + H+ (R01388, EC 1.1.1.29, 1.1.1.81). Catalysed by glycerate dehydrogenase: PX653_09930; glyoxylate/hydroxypyruvate reductase: PX653_21985.
* D-Glycerate <=> Hydroxypyruvate. D-Glycerate + NADP+ <=> Hydroxypyruvate + NADPH + H+ (R01392, EC 1.1.1.79, 1.1.1.81). Catalysed by glyoxylate/hydroxypyruvate reductase: PX653_21985.
* D-Glycerate => 2-Phospho-D-glycerate. D-Glycerate + ATP <=> 2-Phospho-D-glycerate + ADP (R08572, EC 2.7.1.165). Catalysed by glycerate 2-kinase: PX653_00545.
* 2-Phospho-D-glycerate <=> 3-Phospho-D-glycerate (R01518, EC 5.4.2.11). Catalysed by 2,3-bisphosphoglycerate-dependent phosphoglycerate mutase: gpmA (PX653_23565); 2,3-bisphosphoglycerate-dependent phosphoglycerate mutase: PX653_16485.

[Modules complete in this genome]
* Serine biosynthesis, glycerate-3P => serine (M00020)
* Cysteine biosynthesis, homocysteine + serine => cysteine (M00338)
* Threonine biosynthesis, aspartate => homoserine => threonine (M00018)
* Glycine cleavage system (M00621)
